Gene list: C3H-TYPE1(ZN)
Species: Glycine max
Database: PlantGSEA
Description: C3H-type1(Zn) Transcription Factor Gene Family

Genes (147):
- Glyma01g00820
- Glyma01g10610
- Glyma01g37260
- Glyma01g43700
- Glyma02g05570
- Glyma02g05580
- Glyma02g17250
- Glyma02g17260
- Glyma02g29360
- Glyma02g39050
- Glyma02g39100
- Glyma02g39210
- Glyma02g43510
- Glyma02g46610
- Glyma02g47360
- Glyma03g02000
- Glyma03g02010
- Glyma03g02020
- Glyma03g02920
- Glyma03g29500
- Glyma03g30020
- Glyma03g30030
- Glyma03g33420
- Glyma03g34840
- Glyma04g00940
- Glyma04g02820
- Glyma04g05290
- Glyma04g36640
- Glyma04g36670
- Glyma05g02920
- Glyma05g08450
- Glyma05g08910
- Glyma05g26620
- Glyma05g36110
- Glyma05g37520
- Glyma06g02830
- Glyma06g05300
- Glyma06g15720
- Glyma06g18240
- Glyma06g18270
- Glyma06g18280
- Glyma06g44440
- Glyma06g46320
- Glyma07g13680
- Glyma07g15240
- Glyma07g20090
- Glyma07g37980
- Glyma08g03540
- Glyma08g09630
- Glyma08g16340
- Glyma08g16360
- Glyma08g17310
- Glyma08g25050
- Glyma08g39400
- Glyma08g43270
- Glyma08g43320
- Glyma08g43790
- Glyma09g02570
- Glyma09g15600
- Glyma09g17210
- Glyma09g27300
- Glyma09g35980
- Glyma09g35990
- Glyma09g38650
- Glyma10g02540
- Glyma10g02550
- Glyma10g21950
- Glyma10g31370
- Glyma10g41530
- Glyma10g44330
- Glyma11g01780
- Glyma11g11630
- Glyma11g27130
- Glyma12g01340
- Glyma12g01350
- Glyma12g01900
- Glyma12g07300
- Glyma12g10890
- Glyma12g13300
- Glyma12g30590
- Glyma12g33320
- Glyma12g36600
- Glyma13g03760
- Glyma13g09610
- Glyma13g16390
- Glyma13g27280
- Glyma13g28820
- Glyma13g37110
- Glyma14g01390
- Glyma14g01930
- Glyma14g01990
- Glyma14g05460
- Glyma14g12760
- Glyma14g14120
- Glyma14g14170
- Glyma14g24710
- Glyma14g37100
- Glyma14g37180
- Glyma14g37330
- Glyma14g39390
- Glyma15g08320
- Glyma15g10230
- Glyma15g13480
- Glyma15g19120
- Glyma15g19130
- Glyma15g19140
- Glyma15g19150
- Glyma15g19160
- Glyma15g19170
- Glyma15g19180
- Glyma15g19190
- Glyma15g19200
- Glyma15g19210
- Glyma15g19220
- Glyma15g19230
- Glyma15g19240
- Glyma15g19260
- Glyma15g19270
- Glyma15g19280
- Glyma15g19290
- Glyma15g30180
- Glyma15g39220
- Glyma15g42750
- Glyma15g42820
- Glyma15g43030
- Glyma16g32370
- Glyma17g02720
- Glyma17g06240
- Glyma17g12510
- Glyma17g12560
- Glyma17g13580
- Glyma18g06980
- Glyma18g09020
- Glyma18g10210
- Glyma18g10310
- Glyma18g47660
- Glyma19g00510
- Glyma19g32340
- Glyma19g32910
- Glyma19g36150
- Glyma19g37530
- Glyma20g00950
- Glyma20g02090
- Glyma20g10260
- Glyma20g25710
- Glyma20g36140
- Glyma20g39160
